A KEGG organism pathway
Organism: Enterobacter hormaechei subsp. hormaechei (Prokaryotes > Bacteria > Enterobacteria > Enterobacter)
Genes are placed on KEGG's reference pathway by orthology. The organism may not use every step.

[Reactions]
- D-Glucose 1-phosphate => dTDP-glucose. dTTP + D-Glucose 1-phosphate <=> Diphosphate + dTDP-glucose (R02328, EC 2.7.7.24). Catalysed by glucose-1-phosphate thymidylyltransferase: LI64_13850.
- dTDP-glucose => dTDP-4-oxo-6-deoxy-D-glucose. dTDP-glucose <=> dTDP-4-oxo-6-deoxy-D-glucose + H2O (R06513, EC 4.2.1.46). Catalysed by dTDP-glucose 4,6-dehydratase: LI64_13855.

[Compounds on the reference map, across all species]
D-Glucose 1-phosphate; dTDP-glucose; dTDP-4-amino-4,6-dideoxy-D-glucose; Acarbose; dTDP-4-oxo-6-deoxy-D-glucose; Validamycin A; 2-epi-5-epi-Valiolone; 2-epi-5-epi-Valiolone 7-phosphate; 5-epi-Valiolone 7-phosphate; 5-epi-Valiolone; 2-Keto-5-epi-valiolone; Valienone; Valienone 7-phosphate; Salbostatin; Cetoniacytone A; Validoxylamine A; alpha-D-Sedoheptulopyranose 7-phosphate; Acarbose 7IV-phosphate; 5-epi-Valiolol 7-phosphate; 1-epi-Valienol 7-phosphate; 1,7-Diphospho-1-epi-valienol; NDP-1-epi-valienol 7-phosphate; dTDP-acarviose-7-phosphate; 1-epi-Valienol 1-phosphate; NDP-1-epi-valienol; Salbostatin 6'-phosphate; Validamine 7-phosphate; Validone 7-phosphate; Validoxylamine A 7'-phosphate; 2-Amino-5-epi-valiolone; 2-Aminovalienone; Cetoniacytone B; Validamycin B; Valienol 1-phosphate; GDP-valienol; Valienol 7-phosphate

This pathway is Acarbose and validamycin biosynthesis - Enterobacter hormaechei subsp. hormaechei.
KEGG pathway eclz00525
Class: Metabolism > Biosynthesis of other secondary metabolites

[Related pathways]
- Pentose phosphate pathway; Amino sugar and nucleotide sugar metabolism
